Prephenate biosynthesis in Gracilibacillus orientalis

Class: Metabolic intermediate biosynthesis. Proteins placed by automatic annotation (unreviewed entries).

Sub-pathway: prephenate from chorismate
Step 1 of 1: chorismate mutase (EC 5.4.99.5). Genes: SAMN04487943_104302 (A0A1I4L3A5)
  chorismate = prephenate [RHEA:13897]
